Pcdhgc5
Organism: Mus musculus (translated from human by orthology)
Evidence: text mining, prediction, high-throughput screens or automatic expansion of pathway diagrams; not curated as such by hand
Identifier: Q91XW9

Text-mined or predicted regulation:
Transcription factors without a cited paper, each regulates transcription of Pcdhgc5: Ctcf, Foxp1 [PAZAR, DoRothEA confidence D]